Glutathione metabolism in Gillisia limnaea DSM 15749

Class: Sulfur metabolism. Proteins placed by automatic annotation (unreviewed entries).

Member: glutathione gamma-glutamate hydrolase (EC 3.4.19.13); gamma-glutamyltransferase (EC 2.3.2.2). Genes: Gilli_0742 (H2BSC3)
  glutathione + H2O = L-cysteinylglycine + L-glutamate [RHEA:28807]
  an S-substituted glutathione + H2O = an S-substituted L-cysteinylglycine + L-glutamate [RHEA:59468]
  an N-terminal (5-L-glutamyl)-[peptide] + an alpha-amino acid = 5-L-glutamyl amino acid + an N-terminal L-alpha-aminoacyl-[peptide] [RHEA:23904]
